Chorismate biosynthesis in Phytophthora infestans

Class: Metabolic intermediate biosynthesis. Proteins placed by automatic annotation (unreviewed entries).

Sub-pathway: chorismate from D-erythrose 4-phosphate and phosphoenolpyruvate
Step 1 of 7: 3-deoxy-7-phosphoheptulonate synthase (EC 2.5.1.54). Genes: GN244_ATG19875 (A0A833SG39)
  D-erythrose 4-phosphate + phosphoenolpyruvate + H2O = 7-phospho-2-dehydro-3-deoxy-D-arabino-heptonate + phosphate [RHEA:14717]
Step 6 of 7: 3-phosphoshikimate 1-carboxyvinyltransferase (EC 2.5.1.19); 3-dehydroquinate synthase (EC 4.2.3.4); 3-dehydroquinate dehydratase (EC 4.2.1.10); shikimate dehydrogenase (NADP(+)) (EC 1.1.1.25); shikimate kinase (EC 2.7.1.71). Genes: GN244_ATG06540 (A0A833WGI7)
  3-phosphoshikimate + phosphoenolpyruvate = 5-O-(1-carboxyvinyl)-3-phosphoshikimate + phosphate [RHEA:21256]
  7-phospho-2-dehydro-3-deoxy-D-arabino-heptonate = 3-dehydroquinate + phosphate [RHEA:21968]
  3-dehydroquinate = 3-dehydroshikimate + H2O [RHEA:21096]
  shikimate + NADP(+) = 3-dehydroshikimate + NADPH + H(+) [RHEA:17737]
  shikimate + ATP = 3-phosphoshikimate + ADP + H(+) [RHEA:13121]
Step 7 of 7: chorismate synthase (EC 4.2.3.5). Genes: GN244_ATG08733 (A0A833TDG9)
  5-O-(1-carboxyvinyl)-3-phosphoshikimate = chorismate + phosphate [RHEA:21020]
